Organism: Zea mays
Source: MapMan bin assignment (PLAZA 5.0)

Genes assigned to this bin (1):
- LOC100284093 (uncharacterized LOC100284093)

MapMan bin: Nucleotide metabolism > pyrimidines > catabolism > 5'-nucleotidase
Identifier: 6.2.4.1
Parent bin: Nucleotide metabolism > pyrimidines > catabolism
